Lipooligosaccharide biosynthesis in Neisseria gonorrhoeae

Class: Bacterial outer membrane biogenesis. Proteins placed by automatic annotation (unreviewed entries).

Other members. Genes: lgtE (Q93PR7), lgtB (Q93PR9)
